(R)-mevalonate degradation in Protaetiibacter intestinalis

Class: Metabolic intermediate metabolism. Proteins placed by automatic annotation (unreviewed entries).

Sub-pathway: (S)-3-hydroxy-3-methylglutaryl-CoA from (R)-mevalonate
Step 1 of 1: hydroxymethylglutaryl-CoA reductase (EC 1.1.1.88). Genes: D7I47_06145 (A0A387B7V5)
  (R)-mevalonate + 2 NAD(+) + CoA = (3S)-3-hydroxy-3-methylglutaryl-CoA + 2 NADH + 2 H(+) [RHEA:14833]
